Organism: Capsicum annuum
Source: MapMan bin assignment (PLAZA 5.0)

Genes assigned to this bin (5):
CAN.G824.27 CAN.G344.2 CAN.G135.68 CAN.G1138.12 CAN.G668.49

MapMan bin: Chromatin organisation > DNA methylation > ROS1-mediated DNA demethylation > methylcytosine-specific DNA glycosylase (ROS1)
Identifier: 12.5.3.1
Parent bin: Chromatin organisation > DNA methylation > ROS1-mediated DNA demethylation
